LPS lipid A biosynthesis in Anaerosolibacter carboniphilus

Class: Bacterial outer membrane biogenesis. Proteins placed by automatic annotation (unreviewed entries).

Member: glucosamine-1-phosphate N-acetyltransferase (EC 2.3.1.157); UDP-N-acetylglucosamine diphosphorylase (EC 2.7.7.23). Genes: glmU (HNQ80_004620, A0A841KXJ2)
  alpha-D-glucosamine 1-phosphate + acetyl-CoA = N-acetyl-alpha-D-glucosamine 1-phosphate + CoA + H(+) [RHEA:13725]
  N-acetyl-alpha-D-glucosamine 1-phosphate + UTP + H(+) = UDP-N-acetyl-alpha-D-glucosamine + diphosphate [RHEA:13509]
